# Nucleotide excision repair - Thiohalobacter thiocyanaticus
KEGG pathway ttc03420
Organism: Thiohalobacter thiocyanaticus (Prokaryotes > Bacteria > other Gammaproteobacteria > Thiohalobacter)
Projected from a reference pathway through KEGG orthologs, so not all of it need apply to this organism.
Class: Genetic Information Processing > Replication and repair

Nucleotide excision repair (NER) is a mechanism to recognize and repair bulky DNA damage caused by compounds, environmental carcinogens, and exposure to UV-light. In humans hereditary defects in the NER pathway are linked to at least three diseases: xeroderma pigmentosum (XP), Cockayne syndrome (CS), and trichothiodystrophy (TTD). The repair of damaged DNA involves at least 30 polypeptides within two different sub-pathways of NER known as transcription-coupled repair (TCR-NER) and global genome repair (GGR-NER). TCR refers to the expedited repair of lesions located in the actively transcribed strand of genes by RNA polymerase II (RNAP II). In GGR-NER the first step of damage recognition involves XPC-hHR23B complex together with XPE complex (in prokaryotes, uvrAB complex). The following steps of GGR-NER and TCR-NER are similar.

Genes
FOKN1_2117: transcription-repair coupling factor [K03723; EC 5.6.2.4]
FOKN1_2681: excinuclease ABC subunit A [K03701]
FOKN1_1629: excinuclease ABC subunit A [K03701]
FOKN1_2160: excinuclease ABC subunit B [K03702]
FOKN1_1897: excinuclease ABC subunit C [K03703]
FOKN1_0103: DNA helicase II [K03657; EC 5.6.2.4]
FOKN1_0365: DNA polymerase I [K02335; EC 2.7.7.7]
FOKN1_1769: NAD-dependent DNA ligase [K01972; EC 6.5.1.2]
